MapMan bin: Lipid metabolism > fatty acid synthesis > acetyl-CoA generation > plastidial pyruvate dehydrogenase complex > E1 pyruvate dehydrogenase component > beta subunit
Species: Chondrus crispus
Database: MapMan bin assignment (Mercator4 X4, Ensembl Plants 39)
Identifier: 5.1.3.2.1.2
Parent bin: Lipid metabolism > fatty acid synthesis > acetyl-CoA generation > plastidial pyruvate dehydrogenase complex > E1 pyruvate dehydrogenase component

Genes assigned to this bin (1):
- pdhB (pyruvate dehydrogenase E1 component beta subunit)
